GMP biosynthesis in Paracoccus liaowanqingii

Class: Purine metabolism. Proteins placed by automatic annotation (unreviewed entries).

Sub-pathway: GMP from XMP (L-Gln route)
Step 1 of 1: GMP synthase (glutamine-hydrolyzing) (EC 6.3.5.2). Genes: guaA (E4L95_03690, A0A4P7HJ32)
  XMP + L-glutamine + ATP + H2O = GMP + L-glutamate + AMP + diphosphate + 2 H(+) [RHEA:11680]
